Pathway: Biotin metabolism - Melioribacter roseus
KEGG pathway mro00780
Organism: Melioribacter roseus (Prokaryotes > Bacteria > Ignavibacteriota > Melioribacter)
Projected from a reference pathway through KEGG orthologs, so not all of it need apply to this organism.
Class: Metabolism > Metabolism of cofactors and vitamins

Biotin (vitamin H or vitamin B7) is the essential cofactor of biotin-dependent carboxylases, such as pyruvate carboxylase and acetyl-CoA carboxylase. Mammals cannot synthesize biotin, while in bacteria, fungi, and plants it is synthesized from pimelate thioester through different pathways. In E. coli and many organisms, pimelate thioester is derived from malonyl-ACP. The pathway starts with the methylation to malonyl-ACP methyl ester, followed by the fatty acid chain elongation cycle to form pimeloyl-ACP methyl ester, which is then demethylated to form pimeloyl-ACP. Pimeloyl-ACP is converted to biotin through the final four steps in the biotin bicyclic ring assembly, which are conserved among biotin-producing organisms. In B. subtilis, biotin is derived from pimeloyl-ACP formed by oxidative cleavage of long-chain acyl-ACPs. Some bacteria synthesize biotin from pimeloyl-CoA derived from pimelate. Biotin is covalently attached to biotin-dependent carboxylase by biotin protein ligase, also known as holocarboxylase synthase in mammals, to form an active holocarboxylase. After degradation of the biotinylated carboxylase into biocytin, it is further degraded by biotinidase to release free biotin, which is recycled in holocarboxylase synthesis. Biotin is catabolized by beta-oxidation of the valeric acid side chain or oxidation of sulfur in the heterocyclic ring.

Reactions:
- Malonyl-[acp] methyl ester => 3-Ketoglutaryl-[acp] methyl ester. Malonyl-[acp] methyl ester + Malonyl-[acyl-carrier protein] <=> 3-Ketoglutaryl-[acp] methyl ester + CO2 + Acyl-carrier protein (R10115, EC 2.3.1.179). Catalysed by 3-oxoacyl-[acyl-carrier-protein] synthase II: MROS_2456.
- 3-Ketoglutaryl-[acp] methyl ester => 3-Hydroxyglutaryl-[acp] methyl ester. 3-Ketoglutaryl-[acp] methyl ester + NADPH + H+ <=> 3-Hydroxyglutaryl-[acp] methyl ester + NADP+ (R10116, EC 1.1.1.100). Catalysed by 3-oxoacyl-[acyl-carrier protein] reductase: MROS_1365, MROS_1806, MROS_1927, MROS_2454, MROS_2738.
- Glutaryl-[acp] methyl ester => 3-Ketopimeloyl-[acp] methyl ester. Glutaryl-[acp] methyl ester + Malonyl-[acyl-carrier protein] <=> 3-Ketopimeloyl-[acp] methyl ester + CO2 + Acyl-carrier protein (R10119, EC 2.3.1.179). Catalysed by 3-oxoacyl-[acyl-carrier-protein] synthase II: MROS_2456.
- 3-Ketopimeloyl-[acp] methyl ester => 3-Hydroxypimeloyl-[acp] methyl ester. 3-Ketopimeloyl-[acp] methyl ester + NADPH + H+ <=> 3-Hydroxypimeloyl-[acp] methyl ester + NADP+ (R10120, EC 1.1.1.100). Catalysed by 3-oxoacyl-[acyl-carrier protein] reductase: MROS_1365, MROS_1806, MROS_1927, MROS_2454, MROS_2738.
- Dethiobiotin => Biotin. Dethiobiotin + Sulfur donor + 2 S-Adenosyl-L-methionine + 2 e- + 2 H+ <=> Biotin + 2 L-Methionine + 2 5'-Deoxyadenosine (R01078, EC 2.8.1.6). Catalysed by biotin synthase: MROS_2620.
- Biotin => Biotinyl-5'-AMP. ATP + Biotin <=> Diphosphate + Biotinyl-5'-AMP (R01074, EC 6.3.4.15). Catalysed by BirA family transcriptional regulator, biotin operon repressor / biotin---[acetyl-CoA-carboxylase] ligase: MROS_2416.
- Biotinyl-5'-AMP => Holo-[carboxylase]. Biotinyl-5'-AMP + Apo-[carboxylase] <=> AMP + Holo-[carboxylase] (R05145, EC 6.3.4.15). Catalysed by BirA family transcriptional regulator, biotin operon repressor / biotin---[acetyl-CoA-carboxylase] ligase: MROS_2416.

Other genes on the map:
- MROS_2748: 8-amino-7-oxononanoate synthase [K00654; EC 2.3.1.50]
